Propanoate degradation in Derxia gummosa DSM 723

Class: Organic acid metabolism. Proteins placed by automatic annotation (unreviewed entries).

Member: aconitate hydratase (EC 4.2.1.3); 2-methylisocitrate dehydratase (EC 4.2.1.99). Genes: acnB (A0A8B6X6R6)
  citrate = D-threo-isocitrate [RHEA:10336]
  (2S,3R)-3-hydroxybutane-1,2,3-tricarboxylate = 2-methyl-cis-aconitate + H2O [RHEA:17941]
Member: methylisocitrate lyase (EC 4.1.3.30). Genes: prpB (A0A8B6X765)
  (2S,3R)-3-hydroxybutane-1,2,3-tricarboxylate = pyruvate + succinate [RHEA:16809]
